5-phospho-alpha-D-ribose 1-diphosphate biosynthesis in Candidatus Electrothrix aarhusensis

Class: Metabolic intermediate biosynthesis. Proteins placed by automatic annotation (unreviewed entries).

Sub-pathway: 5-phospho-alpha-D-ribose 1-diphosphate from D-ribose 5-phosphate (route I)
Step 1 of 1: ribose-phosphate diphosphokinase (EC 2.7.6.1). Genes: prs (H206_03453, A0A3S3QFD1)
  D-ribose 5-phosphate + ATP = 5-phospho-alpha-D-ribose 1-diphosphate + AMP + H(+) [RHEA:15609]
